# Peptidoglycan biosynthesis - Psychrosphaera ytuae
KEGG pathway psym00550
Organism: Psychrosphaera ytuae (Prokaryotes > Bacteria > other Gammaproteobacteria > Psychrosphaera)
Derived from the reference map by orthology, which does not show that the pathway is active here.
Class: Metabolism > Glycan biosynthesis and metabolism

[Reactions]
* UDP-N-acetyl-alpha-D-glucosamine => UDP-N-acetyl-3-(1-carboxyvinyl)-D-glucosamine. Phosphoenolpyruvate + UDP-N-acetyl-alpha-D-glucosamine <=> UDP-N-acetyl-3-(1-carboxyvinyl)-D-glucosamine + Orthophosphate (R00660, EC 2.5.1.7). Catalysed by UDP-N-acetylglucosamine 1-carboxyvinyltransferase: murA (J1N51_11955).
* UDP-N-acetyl-3-(1-carboxyvinyl)-D-glucosamine => UDP-N-acetylmuramate. UDP-N-acetylmuramate + NAD+ <=> UDP-N-acetyl-3-(1-carboxyvinyl)-D-glucosamine + NADH + H+ (R03191, EC 1.3.1.98). Catalysed by UDP-N-acetylmuramate dehydrogenase: J1N51_03855, murB (J1N51_08555).
* UDP-N-acetylmuramate => UDP-N-acetylmuramoyl-L-alanine. ATP + UDP-N-acetylmuramate + L-Alanine <=> ADP + Orthophosphate + UDP-N-acetylmuramoyl-L-alanine (R03193, EC 6.3.2.8). Catalysed by UDP-N-acetylmuramate--alanine ligase: murC (J1N51_06500).
* UDP-N-acetylmuramoyl-L-alanine => UDP-N-acetylmuramoyl-L-alanyl-D-glutamate. ATP + UDP-N-acetylmuramoyl-L-alanine + D-Glutamate <=> ADP + Orthophosphate + UDP-N-acetylmuramoyl-L-alanyl-D-glutamate (R02783, EC 6.3.2.9). Catalysed by UDP-N-acetylmuramoylalanine--D-glutamate ligase: murD (J1N51_06515).
* UDP-N-acetylmuramoyl-L-alanyl-gamma-D-glutamyl-L-lysine + D-Alanyl-D-alanine => UDPMurNAc(oyl-L-Ala-D-gamma-Glu-L-Lys-D-Ala-D-Ala). ATP + UDP-N-acetylmuramoyl-L-alanyl-gamma-D-glutamyl-L-lysine + D-Alanyl-D-alanine <=> ADP + Orthophosphate + UDPMurNAc(oyl-L-Ala-D-gamma-Glu-L-Lys-D-Ala-D-Ala) (R04573, EC 6.3.2.10). Catalysed by UDP-N-acetylmuramoyl-tripeptide--D-alanyl-D-alanine ligase: J1N51_06525.
* UDPMurNAc(oyl-L-Ala-D-gamma-Glu-L-Lys-D-Ala-D-Ala) + di-trans,poly-cis-Undecaprenyl phosphate => MurAc(oyl-L-Ala-D-gamma-Glu-L-Lys-D-Ala-D-Ala)-diphospho-undecaprenol. UDPMurNAc(oyl-L-Ala-D-gamma-Glu-L-Lys-D-Ala-D-Ala) + di-trans,poly-cis-Undecaprenyl phosphate <=> UMP + MurAc(oyl-L-Ala-D-gamma-Glu-L-Lys-D-Ala-D-Ala)-diphospho-undecaprenol (R05629, EC 2.7.8.13). Catalysed by phospho-N-acetylmuramoyl-pentapeptide-transferase: mraY (J1N51_06520).
* MurAc(oyl-L-Ala-D-gamma-Glu-L-Lys-D-Ala-D-Ala)-diphospho-undecaprenol => Undecaprenyl-diphospho-N-acetylmuramoyl-(N-acetylglucosamine)-L-alanyl-gamma-D-glutamyl-L-lysyl-D-alanyl-D-alanine. MurAc(oyl-L-Ala-D-gamma-Glu-L-Lys-D-Ala-D-Ala)-diphospho-undecaprenol + UDP-N-acetyl-alpha-D-glucosamine <=> Undecaprenyl-diphospho-N-acetylmuramoyl-(N-acetylglucosamine)-L-alanyl-gamma-D-glutamyl-L-lysyl-D-alanyl-D-alanine + UDP (R05662, EC 2.4.1.227). Catalysed by UDP-N-acetylglucosamine--N-acetylmuramyl-(pentapeptide) pyrophosphoryl-undecaprenol N-acetylglucosamine transferase: murG (J1N51_06505).
* UDP-N-acetylmuramoyl-L-alanyl-D-glutamate => UDP-N-acetylmuramoyl-L-alanyl-gamma-D-glutamyl-meso-2,6-diaminopimelate. ATP + UDP-N-acetylmuramoyl-L-alanyl-D-glutamate + meso-2,6-Diaminoheptanedioate <=> ADP + Orthophosphate + UDP-N-acetylmuramoyl-L-alanyl-gamma-D-glutamyl-meso-2,6-diaminopimelate (R02788, EC 6.3.2.13). Catalysed by UDP-N-acetylmuramoyl-L-alanyl-D-glutamate--2,6-diaminopimelate ligase: J1N51_06530.
* UDP-N-acetylmuramoyl-L-alanyl-gamma-D-glutamyl-meso-2,6-diaminopimelate + D-Alanyl-D-alanine => UDP-N-acetylmuramoyl-L-alanyl-D-glutamyl-6-carboxy-L-lysyl-D-alanyl-D-alanine. ATP + UDP-N-acetylmuramoyl-L-alanyl-gamma-D-glutamyl-meso-2,6-diaminopimelate + D-Alanyl-D-alanine <=> ADP + Orthophosphate + UDP-N-acetylmuramoyl-L-alanyl-D-glutamyl-6-carboxy-L-lysyl-D-alanyl-D-alanine (R04617, EC 6.3.2.10). Catalysed by UDP-N-acetylmuramoyl-tripeptide--D-alanyl-D-alanine ligase: J1N51_06525.
* UDP-N-acetylmuramoyl-L-alanyl-D-glutamyl-6-carboxy-L-lysyl-D-alanyl-D-alanine + di-trans,poly-cis-Undecaprenyl phosphate => Undecaprenyl-diphospho-N-acetylmuramoyl-L-alanyl-D-glutamyl-meso-2,6-diaminopimeloyl-D-alanyl-D-alanine. UDP-N-acetylmuramoyl-L-alanyl-D-glutamyl-6-carboxy-L-lysyl-D-alanyl-D-alanine + di-trans,poly-cis-Undecaprenyl phosphate <=> UMP + Undecaprenyl-diphospho-N-acetylmuramoyl-L-alanyl-D-glutamyl-meso-2,6-diaminopimeloyl-D-alanyl-D-alanine (R05630, EC 2.7.8.13). Catalysed by phospho-N-acetylmuramoyl-pentapeptide-transferase: mraY.
* Undecaprenyl-diphospho-N-acetylmuramoyl-L-alanyl-D-glutamyl-meso-2,6-diaminopimeloyl-D-alanyl-D-alanine => Undecaprenyl-diphospho-N-acetylmuramoyl-(N-acetylglucosamine)-L-alanyl-D-glutamyl-meso-2,6-diaminopimeloyl-D-alanyl-D-alanine. Undecaprenyl-diphospho-N-acetylmuramoyl-L-alanyl-D-glutamyl-meso-2,6-diaminopimeloyl-D-alanyl-D-alanine + UDP-N-acetyl-alpha-D-glucosamine <=> Undecaprenyl-diphospho-N-acetylmuramoyl-(N-acetylglucosamine)-L-alanyl-D-glutamyl-meso-2,6-diaminopimeloyl-D-alanyl-D-alanine + UDP (R05032, EC 2.4.1.227). Catalysed by UDP-N-acetylglucosamine--N-acetylmuramyl-(pentapeptide) pyrophosphoryl-undecaprenol N-acetylglucosamine transferase: murG.
* UDP-N-acetyl-3-(1-carboxyvinyl)-D-glucosamine => UDP-N-acetylmuramate. UDP-N-acetylmuramate + NADP+ <=> UDP-N-acetyl-3-(1-carboxyvinyl)-D-glucosamine + NADPH + H+ (R03192, EC 1.3.1.98). Catalysed by UDP-N-acetylmuramate dehydrogenase: J1N51_03855, murB.
* D-Alanine <=> D-Alanyl-D-alanine. ATP + 2 D-Alanine <=> ADP + Orthophosphate + D-Alanyl-D-alanine (R01150, EC 6.3.2.4). Catalysed by D-alanine-D-alanine ligase: J1N51_06495.
* trans,trans-Farnesyl diphosphate => di-trans,poly-cis-Undecaprenyl diphosphate. trans,trans-Farnesyl diphosphate + 8 Isopentenyl diphosphate <=> di-trans,poly-cis-Undecaprenyl diphosphate + 8 Diphosphate (R06447, EC 2.5.1.31). Catalysed by undecaprenyl diphosphate synthase: J1N51_04875.
* di-trans,poly-cis-Undecaprenyl diphosphate => di-trans,poly-cis-Undecaprenyl phosphate. di-trans,poly-cis-Undecaprenyl diphosphate + H2O <=> di-trans,poly-cis-Undecaprenyl phosphate + Orthophosphate (R05627, EC 3.6.1.27). Catalysed by undecaprenyl-diphosphatase: J1N51_13065; undecaprenyl-diphosphatase: J1N51_07350.

[Other genes on the map]
* J1N51_07270: penicillin-binding protein 1A [K05366; EC 2.4.99.28, 3.4.16.4]
* mrcB (J1N51_07320): penicillin-binding protein 1B [K05365; EC 2.4.99.28, 3.4.16.4]
* ftsW (J1N51_06510): cell division protein FtsW [K03588; EC 2.4.99.28]
* rodA (J1N51_00135): rod shape-determining protein RodA [K05837; EC 2.4.99.28]
* mrdA (J1N51_00140): penicillin-binding protein 2 [K05515; EC 3.4.16.4]
* J1N51_06535: peptidoglycan glycosyltransferase FtsI [K03587; EC 3.4.16.4]
* J1N51_00125: serine hydrolase [K07258; EC 3.4.16.4]
